A KEGG organism pathway
Organism: Phaseolus vulgaris (common bean) (Eukaryotes > Plants > Eudicots > Pea family)
Genes are placed on KEGG's reference pathway by orthology. The organism may not use every step.

Genes:
137818199: uncharacterized protein [K01190; EC 3.2.1.23]
BGAL17 (137835849): beta-galactosidase 17 isoform X1 [K12309; EC 3.2.1.23]
HEXO1 (137823746): beta-hexosaminidase 1 [K12373; EC 3.2.1.52]
137828215: beta-hexosaminidase 1-like isoform X1 [K12373; EC 3.2.1.52]
137834933: beta-hexosaminidase 2-like [K12373; EC 3.2.1.52]
137836224: beta-hexosaminidase 2-like [K12373; EC 3.2.1.52]
137808485: alpha-mannosidase [K01191; EC 3.2.1.24]
137810950: alpha-mannosidase-like [K01191; EC 3.2.1.24]
137813606: alpha-mannosidase At3g26720-like isoform X1 [K01191; EC 3.2.1.24]
137813607: probable alpha-mannosidase At5g13980 [K01191; EC 3.2.1.24]
137820841: probable alpha-mannosidase At5g13980 [K01191; EC 3.2.1.24]
ENGASE85A (137815101): cytosolic endo-beta-N-acetylglucosaminidase 1 [K01227; EC 3.2.1.96]
137828333: alpha-L-fucosidase 1-like [K01206; EC 3.2.1.51]
FUC1 (137835697): alpha-L-fucosidase 1 [K01206; EC 3.2.1.51]
137810443: alpha-L-fucosidase 2-like isoform X1 [K15923; EC 3.2.1.51]
FUC95A (137827872): alpha-L-fucosidase 2 [K15923; EC 3.2.1.51]
137834650: probable isoaspartyl peptidase/L-asparaginase 3 isoform X1 [K01444; EC 3.5.1.26]
137806666: uncharacterized protein isoform X1 [K17108; EC 3.2.1.45]
137828411: uncharacterized protein isoform X1 [K17108; EC 3.2.1.45]

The pathway described above: Other glycan degradation - Phaseolus vulgaris (common bean)
KEGG pathway pvu00511
Class: Metabolism > Glycan biosynthesis and metabolism

Related pathways:
N-Glycan biosynthesis; Glycosphingolipid biosynthesis - ganglio series
